Fatty acid biosynthesis in Melittangium boletus DSM 14713

Class: Lipid metabolism. Proteins placed by automatic annotation (unreviewed entries).

Member: enoyl-[acyl-carrier-protein] reductase (NADH) (EC 1.3.1.9). Genes: MEBOL_001778 (A0A250IAZ1)
  a 2,3-saturated acyl-[ACP] + NAD(+) = a (2E)-enoyl-[ACP] + NADH + H(+) [RHEA:10240]
Member: beta-ketoacyl-[acyl-carrier-protein] synthase III (EC 2.3.1.180). Genes: fabH (MEBOL_005962, A0A250IMN1)
  malonyl-[ACP] + acetyl-CoA + H(+) = 3-oxobutanoyl-[ACP] + CO2 + CoA [RHEA:12080]
Member: 3-oxoacyl-[acyl-carrier-protein] reductase (EC 1.1.1.100). Genes: MEBOL_005964 (A0A250IL60)
  a (3R)-hydroxyacyl-[ACP] + NADP(+) = a 3-oxoacyl-[ACP] + NADPH + H(+) [RHEA:17397]
Member: beta-ketoacyl-[acyl-carrier-protein] synthase I (EC 2.3.1.41); beta-ketoacyl-[acyl-carrier-protein] synthase II (EC 2.3.1.179). Genes: MEBOL_003195 (A0A250IEU0), MEBOL_005966 (A0A250INH1)
  a fatty acyl-[ACP] + malonyl-[ACP] + H(+) = a 3-oxoacyl-[ACP] + holo-[ACP] + CO2 [RHEA:22836]
  (9Z)-hexadecenoyl-[ACP] + malonyl-[ACP] + H(+) = 3-oxo-(11Z)-octadecenoyl-[ACP] + holo-[ACP] + CO2 [RHEA:55040]
Other members. Genes: MEBOL_001423 (A0A250I9V3), acpP (MEBOL_005965, A0A250IL45)
